Organism: Homo sapiens

Predicted complexes listed under this subunit:
- [this subunit], UGT2A3 [hu.MAP2]
- UGT2A1, [this subunit], UGT2A3 [hu.MAP2]
- UGT2A2, [this subunit], UGT2A3 [hu.MAP2, hu.MAP3]

Subunit: UGT2B15